Organism: Enterococcus termitis. Proteins placed by automatic annotation (unreviewed entries).

Sub-pathway: L-glutamate 5-semialdehyde from L-glutamate
Step 1 of 2: glutamate 5-kinase (EC 2.7.2.11). Genes: proB (BCR25_04365, A0A1E5GW19)
  L-glutamate + ATP = L-glutamyl 5-phosphate + ADP [RHEA:14877]
Step 2 of 2: glutamate-5-semialdehyde dehydrogenase (EC 1.2.1.41). Genes: proA (BCR25_04370, A0A1E5GVY0)
  L-glutamate 5-semialdehyde + phosphate + NADP(+) = L-glutamyl 5-phosphate + NADPH + H(+) [RHEA:19541]

Sub-pathway: L-proline from L-glutamate 5-semialdehyde
Step 1 of 1: pyrroline-5-carboxylate reductase (EC 1.5.1.2). Genes: proC (BCR25_11980, A0A1E5G7G4), proC (BCR25_06470, A0A1E5GKC4)
  L-proline + NAD(+) = (S)-1-pyrroline-5-carboxylate + NADH + 2 H(+) [RHEA:14105]
  L-proline + NADP(+) = (S)-1-pyrroline-5-carboxylate + NADPH + 2 H(+) [RHEA:14109]

Pathway: L-proline biosynthesis (amino-acid biosynthesis) in Enterococcus termitis.
